Organism: Halopseudomonas litoralis. Proteins placed by automatic annotation (unreviewed entries).

Member: phosphatidylglycerol--prolipoprotein diacylglyceryl transferase (EC 2.5.1.145). Genes: lgt (SAMN05216198_2705, A0A1H1UTD9)
  L-cysteinyl-[prolipoprotein] + a 1,2-diacyl-sn-glycero-3-phospho-(1'-sn-glycerol) = an S-1,2-diacyl-sn-glyceryl-L-cysteinyl-[prolipoprotein] + sn-glycerol 1-phosphate + H(+) [RHEA:56712]

Pathway: lipoprotein biosynthesis (diacylglyceryl transfer) (protein modification) in Halopseudomonas litoralis.
